nitric oxide biosynthesis I (plants) in Roseitalea porphyridii
Subsystem of Roseitalea-porphyridii (paromita98/RECONSTRUCTION-OF-GENOME-SCALE-METABOLIC-MODEL), a genome-scale metabolic model of Roseitalea porphyridii. It holds 4 reactions.

1. L-Arginine,NADPH:oxygen oxidoreductase (nitric-oxide-forming) (rxn00399_c0), EC 1.14.13.39
   3 O2 + NADPH + 2 L-Arginine -> 2 H2O + H+ + NADP + 2 Citrulline + 2 NO  (cytosol)

2. L-Arginine,NADPH:oxygen oxidoreductase (N-(omega)-hydroxyarginine-forming) (rxn00400_c0), EC 1.14.13.39
   H+ + O2 + NADPH + L-Arginine -> H2O + NADP + N-(omega)-Hydroxyarginine  (cytosol)

3. N-(omega)-Hydroxyarginine,NADPH:oxygen oxidoreductase (rxn00082_c0), EC 1.14.13.39
   2 O2 + NADPH + 2 N-(omega)-Hydroxyarginine -> 2 H2O + H+ + NADP + 2 Citrulline + 2 NO  (cytosol)

4. L-Arginine,NADPH:oxygen oxidoreductase (nitric-oxide-forming) (rxn14058_c0), EC 1.14.13.39
   H+ + 4 O2 + 3 NADPH + 2 L-Arginine -> 4 H2O + 3 NADP + 2 Citrulline + 2 NO  (cytosol)